Organism: Paracoccus yeei. Proteins placed by automatic annotation (unreviewed entries).

Sub-pathway: phosphatidylglycerol from CDP-diacylglycerol
Step 2 of 2: phosphatidylglycerophosphatase (EC 3.1.3.27). Genes: A6J80_02630 (A0A1V0GNL7)
  a 1,2-diacyl-sn-glycero-3-phospho-(1'-sn-glycero-3'-phosphate) + H2O = a 1,2-diacyl-sn-glycero-3-phospho-(1'-sn-glycerol) + phosphate [RHEA:33751]

Pathway: phosphatidylglycerol biosynthesis (phospholipid metabolism) in Paracoccus yeei.
